# Streptomycin biosynthesis - Paenibacillus odorifer
KEGG pathway pod00521
Organism: Paenibacillus odorifer (Prokaryotes > Bacteria > Bacilli > Paenibacillus)
Genes are placed on KEGG's reference pathway by orthology. The organism may not use every step.
Class: Metabolism > Biosynthesis of other secondary metabolites

Streptomycin is an aminocyclitol-aminoglycoside antibiotic produced by Streptomyces griseus. Streptomycin consists of aminocyclitol (streptidine), 6-deoxyhexose (streptose), and N-methyl-L-glucosamine moieties, which are formed by independent biosynthetic pathways. All of the moieties are derived from D-glucose. The streptidine moiety is synthesized via myo-inositol, which is then oxidized at C-1 and transaminated to give scyllo-inosamine. After phosphorylation, the compound is transamidinated by arginine. The same procedure is repeated at the C-3 position. The streptose moiety is made from D-glucose via a dTDP-glucose pathway. The exact biosynthetic route for the N-methyl-L-glucosamine moiety is unknown, though the biosynthetic gene cluster have been proposed.

## dTDP-L-Rha biosynthesis, Glc-1P => dTDP-L-Rha (module M00793, complete in this genome)
1) D-Glucose 1-phosphate => dTDP-glucose. dTTP + D-Glucose 1-phosphate <=> Diphosphate + dTDP-glucose (R02328, EC 2.7.7.24). Catalysed by glucose-1-phosphate thymidylyltransferase: PODO_24655, PODO_28130, PODO_25505.
2) dTDP-glucose => dTDP-4-oxo-6-deoxy-D-glucose. dTDP-glucose <=> dTDP-4-oxo-6-deoxy-D-glucose + H2O (R06513, EC 4.2.1.46). Catalysed by dTDP-glucose 4,6-dehydratase: PODO_24645, PODO_28070.
3) dTDP-4-oxo-6-deoxy-D-glucose <=> dTDP-4-dehydro-beta-L-rhamnose (R06514, EC 5.1.3.13). Catalysed by dTDP-4-dehydrorhamnose 3,5-epimerase: PODO_24650, PODO_28075.
4) dTDP-4-dehydro-beta-L-rhamnose => dTDP-L-rhamnose. dTDP-L-rhamnose + NADP+ <=> dTDP-4-dehydro-beta-L-rhamnose + NADPH + H+ (R02777, EC 1.1.1.133). Catalysed by dTDP-4-dehydrorhamnose reductase: PODO_28065, PODO_25405.

## Further reactions
D-Glucose 1-phosphate <=> D-Glucose 6-phosphate (R08639, EC 5.4.2.2). Catalysed by phosphoglucomutase: PODO_28670.
1D-myo-Inositol 3-phosphate => myo-Inositol. 1D-myo-Inositol 3-phosphate + H2O <=> myo-Inositol + Orthophosphate (R01187, EC 3.1.3.25). Catalysed by myo-inositol-1(or 4)-monophosphatase: PODO_03115.
myo-Inositol => 2,4,6/3,5-Pentahydroxycyclohexanone. myo-Inositol + NAD+ <=> 2,4,6/3,5-Pentahydroxycyclohexanone + NADH + H+ (R01183, EC 1.1.1.18). Catalysed by myo-inositol 2-dehydrogenase / D-chiro-inositol 1-dehydrogenase: PODO_29070.
D-Glucose => D-Glucose 6-phosphate. ATP + D-Glucose <=> ADP + D-Glucose 6-phosphate (R00299, EC 2.7.1.2). Catalysed by glucokinase: PODO_13005, PODO_13710, PODO_00865, PODO_19830.

## Compounds on the reference map, across all species
D-Glucose; D-Glucose 6-phosphate; D-Glucose 1-phosphate; myo-Inositol; Streptomycin; dTDP-4-dehydro-beta-L-rhamnose; 2,4,6/3,5-Pentahydroxycyclohexanone; dTDP-glucose; Streptidine 6-phosphate; Streptomycin 6-phosphate; 1-Amino-1-deoxy-scyllo-inositol; Dihydrostreptomycin 6-phosphate; 1-Amino-1-deoxy-scyllo-inositol 4-phosphate; 1-Guanidino-1-deoxy-scyllo-inositol 4-phosphate; 1D-1-Guanidino-3-amino-1,3-dideoxy-scyllo-inositol; dTDP-L-rhamnose; dTDP-L-dihydrostreptose; 1D-myo-Inositol 3-phosphate; 1-Guanidino-1-deoxy-scyllo-inositol; 1D-1-Guanidino-1-deoxy-3-dehydro-scyllo-inositol; O-(1->4)-alpha-L-Dihydrostreptosyl-streptidine 6-phosphate; NDP-N-methyl-L-glucosamine; N1-Amidinostreptamine 6-phosphate; dTDP-4-oxo-6-deoxy-D-glucose

## Modules complete in this genome
dTDP-L-Rha biosynthesis, Glc-1P => dTDP-L-Rha (M00793)

## Related pathways
Polyketide sugar unit biosynthesis
